Pathway: Nitrogen metabolism - Mycolicibacterium parafortuitum
KEGG pathway mpat00910
Organism: Mycolicibacterium parafortuitum (Prokaryotes > Bacteria > Actinomycetota > Mycolicibacterium)
Genes are placed on KEGG's reference pathway by orthology. The organism may not use every step.
Only part of this genome's gene assignments is listed here.
Class: Metabolism > Energy metabolism

[Dissimilatory nitrate reduction, nitrate => ammonia (module M00530, complete in this genome)]
1) Nitrate => Nitrite. Nitrite + Acceptor + H2O <=> Nitrate + Reduced acceptor (R00798, EC 1.7.99.-). Catalysed by nitrate reductase / nitrite oxidoreductase, alpha subunit: narG (MPNTM1_02708); nitrate reductase / nitrite oxidoreductase, beta subunit: narY (MPNTM1_02709); nitrate reductase gamma subunit: narX (MPNTM1_02711). Alternatively: Nitrate + Hydroquinone <=> Nitrite + Quinone + H2O (R09497, EC 1.7.5.1). Catalysed by nitrate reductase / nitrite oxidoreductase, alpha subunit: narG; nitrate reductase / nitrite oxidoreductase, beta subunit: narY; nitrate reductase gamma subunit: narX.
2) Nitrite => Ammonia. Ammonia + 3 NAD+ + 2 H2O <=> Nitrite + 3 NADH + 3 H+ (R00787, EC 1.7.1.15). Catalysed by nitrite reductase (NADH) small subunit: nirD (MPNTM1_00909).

[Further reactions]
- Ammonia => L-Glutamine. ATP + L-Glutamate + Ammonia <=> ADP + Orthophosphate + L-Glutamine (R00253, EC 6.3.1.2). Catalysed by glutamine synthetase: MPNTM1_00781, glnT (MPNTM1_01745), glnA_3 (MPNTM1_03907).
- L-Glutamate <=> Ammonia. L-Glutamate + NAD+ + H2O <=> 2-Oxoglutarate + Ammonia + NADH + H+ (R00243, EC 1.4.1.2). Catalysed by glutamate dehydrogenase: gdh (MPNTM1_03127).
- L-Glutamate <=> Ammonia. L-Glutamate + NADP+ + H2O <=> 2-Oxoglutarate + Ammonia + NADPH + H+ (R00248, EC 1.4.1.13). Catalysed by glutamate synthase (NADPH) small chain: MPNTM1_04211.
- L-Glutamine => L-Glutamate. 2 L-Glutamate + NADP+ <=> L-Glutamine + 2-Oxoglutarate + NADPH + H+ (R00114, EC 1.4.1.13). Catalysed by glutamate synthase (NADPH) small chain: MPNTM1_04211.
- HCO3- + Cyanate => Carbamate. Cyanate + H+ + HCO3- <=> CO2 + Carbamate (R03546, EC 4.2.1.104). Catalysed by cyanate lyase: cynS (MPNTM1_00890).

[Modules complete in this genome]
- Dissimilatory nitrate reduction, nitrate => ammonia (M00530)
